L-histidine biosynthesis in Cupriavidus alkaliphilus

Class: Amino-acid biosynthesis. Proteins placed by automatic annotation (unreviewed entries).

Sub-pathway: L-histidine from 5-phospho-alpha-D-ribose 1-diphosphate
Step 4 of 9: 1-(5-phosphoribosyl)-5-[(5-phosphoribosylamino)methylideneamino]imidazole-4-carboxamide isomerase (EC 5.3.1.16). Genes: hisA (FHX61_005167, A0A7W4VF49)
  1-(5-phospho-beta-D-ribosyl)-5-[(5-phospho-beta-D-ribosylamino)methylideneamino]imidazole-4-carboxamide = 5-[(5-phospho-1-deoxy-D-ribulos-1-ylimino)methylamino]-1-(5-phospho-beta-D-ribosyl)imidazole-4-carboxamide [RHEA:15469]
Step 5 of 9: imidazole glycerol-phosphate synthase (EC 4.3.2.10). Genes: hisF (FHX61_005166, A0A1C3W6B6)
  5-[(5-phospho-1-deoxy-D-ribulos-1-ylimino)methylamino]-1-(5-phospho-beta-D-ribosyl)imidazole-4-carboxamide + L-glutamine = D-erythro-1-(imidazol-4-yl)glycerol 3-phosphate + 5-amino-1-(5-phospho-beta-D-ribosyl)imidazole-4-carboxamide + L-glutamate + H(+) [RHEA:24793]
Step 5 of 9: imidazole glycerol-phosphate synthase (EC 4.3.2.10); glutaminase (EC 3.5.1.2). Genes: hisH (FHX61_005168, A0A7W4VF59)
  5-[(5-phospho-1-deoxy-D-ribulos-1-ylimino)methylamino]-1-(5-phospho-beta-D-ribosyl)imidazole-4-carboxamide + L-glutamine = D-erythro-1-(imidazol-4-yl)glycerol 3-phosphate + 5-amino-1-(5-phospho-beta-D-ribosyl)imidazole-4-carboxamide + L-glutamate + H(+) [RHEA:24793]
  L-glutamine + H2O = L-glutamate + NH4(+) [RHEA:15889]
Step 7 of 9: histidinol-phosphate transaminase (EC 2.6.1.9). Genes: hisC (FHX61_005171, A0A7W4VF75), hisC (FHX61_003158, A0A7W4YR73)
  L-histidinol phosphate + 2-oxoglutarate = 3-(imidazol-4-yl)-2-oxopropyl phosphate + L-glutamate [RHEA:23744]
Step 9 of 9: histidinol dehydrogenase (EC 1.1.1.23). Genes: hisD (FHX61_005172, A0A329AI25)
  L-histidinol + 2 NAD(+) + H2O = L-histidine + 2 NADH + 3 H(+) [RHEA:20641]

Not placed at a step:
Other members. Genes: hisB (FHX61_005170, A0A7W4VF72), hisG (FHX61_005173, A0A7W4VG57), hisZ (FHX61_000956, A0A7W4Y5T6), hisI (FHX61_005165, A0A7W4YT30), hisE (FHX61_005164, A0A7W4YTS6)
